Protein biosynthesis > ribosome biogenesis > large ribosomal subunit (LSU) > LSU proteome > component RPL15
Actinidia chinensis, MapMan bin assignment (PLAZA 5.0)

Identifier: 17.1.2.1.16
Parent bin: Protein biosynthesis > ribosome biogenesis > large ribosomal subunit (LSU) > LSU proteome

Genes assigned to this bin (2):
- Actinidia13586
- Actinidia10838
